# Photosynthesis > photophosphorylation > photosystem II > assembly > chaperone-like assembly factor (SCO2/CYO1)

Organism: Ceratophyllum demersum
Source: MapMan bin assignment (PLAZA 5.0)

Genes assigned to this bin (2):
- CDE03G0325
- CDE04G2473

Identifier: 1.1.1.3.16
Parent bin: Photosynthesis > photophosphorylation > photosystem II > assembly
